Organism: Mesobacillus persicus. Proteins placed by automatic annotation (unreviewed entries).

Sub-pathway: phosphatidylethanolamine from CDP-diacylglycerol
Step 2 of 2: phosphatidylserine decarboxylase (EC 4.1.1.65). Genes: psd (SAMN05192533_102122, A0A1H7XAL9)
  a 1,2-diacyl-sn-glycero-3-phospho-L-serine + H(+) = a 1,2-diacyl-sn-glycero-3-phosphoethanolamine + CO2 [RHEA:20828]

Pathway: phosphatidylethanolamine biosynthesis (phospholipid metabolism) in Mesobacillus persicus.
